One subsystem of EMBL GEMs Parasaccharibacter apium G7 7 3c, a genome-scale metabolic model of Parasaccharibacter apium G7 7 3c: 28 reactions and 19 genes.
The model file names no subsystems; reactions are grouped by the subsystem or pathway that their identifiers have in BiGG, VMH, KEGG or MetaCyc, so a group may be only a fragment of its pathway.

1. Chloride transport out via proton antiport (2:1) (periplasm)
   H+ [cytosol] + 2 Chloride [periplasm] → 2 Chloride [cytosol] + H+ [periplasm]
   Genes: WP_043559891.1 or WP_052349166.1 or WP_081563018.1

2. Cobalt (Co+2) transport out via proton antiport (periplasm)
   Co2+ [cytosol] + H+ [periplasm] → H+ [cytosol] + Co2+ [periplasm]
   Genes: WP_081562590.1 or WP_081562591.1

3. Cuprous Oxidase (Cu+1), EC 1.16.3
   4 Cu+ + 4 H+ + O2 → 4 Cu2+ + 2 H2O  (periplasm)
   Genes: WP_081562427.1

4. Copper transport in via permease (no H+)
   Cu2+ [periplasm] → Cu2+ [cytosol]

5. FMNH2-dependent monooxygenase (methanesulfonate), EC 1.14.14.5
   Reduced FMN + Methanesulfonate + O2 → Formaldehyde + FMN + H+ + H2O + Sulfite  (cytosol)

6. Fe-enterobactin transport via ABC system (periplasm), EC 3.6.3.34
   ATP [cytosol] + H2O [cytosol] + Fe-enterobactin [periplasm] → ADP [cytosol] + Fe-enterobactin [cytosol] + H+ [cytosol] + Phosphate [cytosol]

7. Fe-enterobactin reduction (Fe(III)-unloading)
   FADH2 + 2 Fe-enterobactin → 2 Enterochelin + FAD + 2 Fe2+ + 2 H+  (cytosol)

8. Iron (Fe+2) transport out via proton antiport (periplasm)
   Fe2+ [cytosol] + H+ [periplasm] → H+ [cytosol] + Fe2+ [periplasm]
   Genes: WP_081562591.1

9. Iron (II) transport via ABC system (periplasm)
   ATP [cytosol] + H2O [cytosol] + Fe2+ [periplasm] → ADP [cytosol] + Fe2+ [cytosol] + H+ [cytosol] + Phosphate [cytosol]
   Genes: WP_052349102.1 or WP_081563244.1

10. Ferroxidase, EC 1.16.3.1
   4 Fe2+ + 4 H+ + O2 → 4 Fe3+ + 2 H2O  (periplasm)
   Genes: WP_081562427.1

11. Enterochelin transport (secretion periplasm)
   Enterochelin [periplasm] + H+ [periplasm] → H+ [cytosol] + Enterochelin [extracellular space]
   Genes: WP_081562389.1 or WP_081563152.1

12. Manganese (Mn+2) transport out via proton antiport (periplasm)
   Mn2+ [cytosol] + H+ [periplasm] → H+ [cytosol] + Mn2+ [periplasm]
   Genes: WP_081562590.1 or WP_081562591.1

13. Sodium proton antiporter (H:NA is 2) (periplasm)
   Sodium [cytosol] + 2 H+ [periplasm] → 2 H+ [cytosol] + Sodium [periplasm]
   Genes: WP_081562661.1

14. Sodium transport out via proton antiport (cytoplasm to periplasm)
   Sodium [cytosol] + H+ [periplasm] → H+ [cytosol] + Sodium [periplasm]
   Genes: WP_043560096.1 or WP_043560400.1 or WP_081562485.1

15. Ammonia reversible transport (periplasm)
   Ammonium [periplasm] ⇌ Ammonium [cytosol]
   Genes: WP_081563398.1 (can also be spontaneous)

16. Nickle (Ni+2) transport out via proton antiport (periplasm)
   Nickel [cytosol] + H+ [periplasm] → H+ [cytosol] + Nickel [periplasm]
   Genes: WP_081562590.1 or WP_081562591.1

17. O2 transport via diffusion (periplasm)
   O2 [periplasm] ⇌ O2 [cytosol]
   Genes: none (spontaneous)

18. Phosphate transport via ABC system (uptake, periplasm), EC 3.6.3.27
   ATP [cytosol] + H2O [cytosol] + Phosphate [periplasm] → ADP [cytosol] + H+ [cytosol] + 2 Phosphate [cytosol]
   Genes: WP_081562389.1 and WP_081562573.1 and WP_081562574.1 and WP_081563370.1

19. Salmochelin S4 Fe III transport via ABC system periplasm
   ATP [cytosol] + H2O [cytosol] + Salmochelin-S4-Fe-III [periplasm] → ADP [cytosol] + H+ [cytosol] + Phosphate [cytosol] + Salmochelin-S4-Fe-III [cytosol]

20. Salmochelin S4 Fe III reduction Fe III unloading
   FADH2 + 2 Salmochelin-S4-Fe-III → FAD + 2 Fe2+ + 2 H+ + 2 Salmochelin-S4  (cytosol)

21. Salmochelin S4 transport secretion periplasm
   H+ [periplasm] + Salmochelin-S4 [periplasm] → H+ [cytosol] + Salmochelin-S4 [extracellular space]

22. Sulfate transport in via proton symport (periplasm to cytoplasm)
   H+ [periplasm] + Sulfate [periplasm] → H+ [cytosol] + Sulfate [cytosol]

23. Cadmium (Cd+2) transport out via proton antiport (periplasm)
   Cadmium [cytosol] + H+ [periplasm] → H+ [cytosol] + Cadmium [periplasm]
   Genes: WP_081562590.1 or WP_081562591.1

24. Cadmium (+2) transport in via permease (no H+)
   Cadmium [periplasm] → Cadmium [cytosol]

25. Potassium transport in via proton symport (periplasm)
   H+ [periplasm] + Potassium [periplasm] → H+ [cytosol] + Potassium [cytosol]
   Genes: WP_043560963.1

26. Potassium transport out via proton antiport (periplasm)
   Potassium [cytosol] + H+ [periplasm] → H+ [cytosol] + Potassium [periplasm]
   Genes: WP_081562485.1

27. Zinc (Zn+2) transport out via proton antiport (periplasm)
   Zinc [cytosol] + H+ [periplasm] → H+ [cytosol] + Zinc [periplasm]
   Genes: WP_081562590.1 or WP_081562591.1

28. Zinc transport in via permease (no H+)
   Zinc [periplasm] → Zinc [cytosol]

Subsystem: Inorganic Ion Transport and Metabolism